Protein modification > phosphorylation > TKL protein kinase superfamily > protein kinase (LRR-IX)
Magnolia biondii, MapMan bin assignment (PLAZA 5.0)

Identifier: 18.4.1.9
Parent bin: Protein modification > phosphorylation > TKL protein kinase superfamily

Genes assigned to this bin (3):
- MBI07_g17482_MAGBIO
- MBI01_g25196_MAGBIO
- MBI13_g04496_MAGBIO
